One subsystem of EMBL GEMs Anaplasma centrale str Israel, a genome-scale metabolic model of Anaplasma centrale str Israel: 7 reactions and 5 genes.
The model file names no subsystems; reactions are grouped by the subsystem or pathway that their identifiers have in BiGG, VMH, KEGG or MetaCyc, so a group may be only a fragment of its pathway.

1. Acetyl-CoA carboxylase, EC 6.4.1.2
   Acetyl-CoA + ATP + Bicarbonate -> ADP + H+ + Malonyl-CoA + Phosphate  (cytosol)

2. Malonyl-CoA-ACP transacylase, EC 2.3.1.86
   Acyl carrier protein + Malonyl-CoA <-> CoA + Malonyl-[acyl-carrier protein]  (cytosol)
   Genes: WP_012881046.1 or (WP_012880899.1 and WP_012881046.1)

3. Beta-ketoacyl-ACP synthase, EC 2.3.1.86
   Acetyl-ACP + H+ + Malonyl-[acyl-carrier protein] -> Acyl carrier protein + Acetoacetyl-ACP + CO2  (cytosol)
   Genes: WP_012880567.1 or WP_012880900.1

4. Acetyl-CoA ACP transacylase, EC 2.3.1.86
   Acyl carrier protein + Acetyl-CoA <-> Acetyl-ACP + CoA  (cytosol)
   Genes: WP_012880567.1 or WP_012880900.1 or (WP_012880567.1 and WP_012880899.1)

5. Beta-ketoacyl-ACP synthase (2), EC 2.3.1.180
   Acetyl-CoA + H+ + Malonyl-[acyl-carrier protein] -> Acetoacetyl-ACP + CO2 + CoA  (cytosol)
   Genes: WP_012880567.1 or WP_012880900.1

6. 3-hydroxy-myristoyl-ACP synthesis
   Dodecanoyl-ACP (n-C12:0ACP) + 2 H+ + Malonyl-[acyl-carrier protein] + NADPH -> (R)-3-Hydroxytetradecanoyl-[acyl-carrier protein] + Acyl carrier protein + CO2 + NADP+  (cytosol)
   Genes: WP_012880900.1 and WP_041651499.1

7. Malonyl-ACP decarboxylase, EC 4.1.1.87
   H+ + Malonyl-[acyl-carrier protein] -> Acetyl-ACP + CO2  (cytosol)
   Genes: WP_012880567.1 or WP_012880900.1

Genes: WP_012880567.1, WP_012880900.1, WP_012880899.1, WP_041651499.1, WP_012881046.1

Subsystem: Membrane Lipid Metabolism